Coenzyme metabolism > iron-sulfur cluster assembly machinery > plastidial SUF system > assembly phase > SUF-SE sulfur transfer complex > component SUF-E1
Utricularia gibba, MapMan bin assignment (PLAZA 5.0)

Identifier: 7.11.1.1.2.2
Parent bin: Coenzyme metabolism > iron-sulfur cluster assembly machinery > plastidial SUF system > assembly phase > SUF-SE sulfur transfer complex

Genes assigned to this bin (1):
- unitig_21.g20271
